A KEGG organism pathway
Organism: Ornithinimicrobium ciconiae (Prokaryotes > Bacteria > Actinomycetota > Ornithinimicrobium)
Genes are placed on KEGG's reference pathway by orthology. The organism may not use every step.

## Reactions
  Palmitoyl-CoA => trans-Hexadec-2-enoyl-CoA. Palmitoyl-CoA + FAD <=> trans-Hexadec-2-enoyl-CoA + FADH2 (R01279, EC 1.3.3.6). Catalysed by acyl-CoA oxidase: FNH13_04855.
  trans-Hexadec-2-enoyl-CoA <=> (S)-3-Hydroxyhexadecanoyl-CoA. (S)-3-Hydroxyhexadecanoyl-CoA <=> trans-Hexadec-2-enoyl-CoA + H2O (R04738, EC 4.2.1.17). Catalysed by enoyl-CoA hydratase: FNH13_15935.
  Tetradecanoyl-CoA => trans-Tetradec-2-enoyl-CoA. Tetradecanoyl-CoA + FAD <=> trans-Tetradec-2-enoyl-CoA + FADH2 (R03990, EC 1.3.3.6). Catalysed by acyl-CoA oxidase: FNH13_04855.
  trans-Tetradec-2-enoyl-CoA <=> (S)-3-Hydroxytetradecanoyl-CoA. (S)-3-Hydroxytetradecanoyl-CoA <=> trans-Tetradec-2-enoyl-CoA + H2O (R04740, EC 4.2.1.17). Catalysed by enoyl-CoA hydratase: FNH13_15935.
  Lauroyl-CoA => 2-trans-Dodecenoyl-CoA. Lauroyl-CoA + FAD <=> 2-trans-Dodecenoyl-CoA + FADH2 (R03857, EC 1.3.3.6). Catalysed by acyl-CoA oxidase: FNH13_04855.
  2-trans-Dodecenoyl-CoA <=> (S)-3-Hydroxydodecanoyl-CoA. (S)-3-Hydroxydodecanoyl-CoA <=> 2-trans-Dodecenoyl-CoA + H2O (R04170, EC 4.2.1.17). Catalysed by enoyl-CoA hydratase: FNH13_15935.
  Decanoyl-CoA => trans-Dec-2-enoyl-CoA. Decanoyl-CoA + FAD <=> trans-Dec-2-enoyl-CoA + FADH2 (R04754, EC 1.3.3.6). Catalysed by acyl-CoA oxidase: FNH13_04855.
  trans-Dec-2-enoyl-CoA <=> (S)-Hydroxydecanoyl-CoA. (S)-Hydroxydecanoyl-CoA <=> trans-Dec-2-enoyl-CoA + H2O (R04744, EC 4.2.1.17). Catalysed by enoyl-CoA hydratase: FNH13_15935.
  Octanoyl-CoA => trans-Oct-2-enoyl-CoA. Octanoyl-CoA + FAD <=> trans-Oct-2-enoyl-CoA + FADH2 (R03777, EC 1.3.3.6). Catalysed by acyl-CoA oxidase: FNH13_04855.
  trans-Oct-2-enoyl-CoA <=> (S)-3-Hydroxyoctanoyl-CoA. (S)-3-Hydroxyoctanoyl-CoA <=> trans-Oct-2-enoyl-CoA + H2O (R04746, EC 4.2.1.17). Catalysed by enoyl-CoA hydratase: FNH13_15935.
  Hexanoyl-CoA => trans-Hex-2-enoyl-CoA. Hexanoyl-CoA + FAD <=> trans-Hex-2-enoyl-CoA + FADH2 (R04751, EC 1.3.3.6). Catalysed by acyl-CoA oxidase: FNH13_04855.
  trans-Hex-2-enoyl-CoA <=> (S)-Hydroxyhexanoyl-CoA. (S)-Hydroxyhexanoyl-CoA <=> trans-Hex-2-enoyl-CoA + H2O (R04749, EC 4.2.1.17). Catalysed by enoyl-CoA hydratase: FNH13_15935.
  3-Oxohexanoyl-CoA <=> Butanoyl-CoA + Acetyl-CoA. Acetyl-CoA + Butanoyl-CoA <=> CoA + 3-Oxohexanoyl-CoA (R01177, EC 2.3.1.9). Catalysed by acetyl-CoA C-acetyltransferase: FNH13_07735, FNH13_16530, FNH13_04865, FNH13_09225, FNH13_16010.
  Butanoyl-CoA => Crotonoyl-CoA. Butanoyl-CoA + FAD <=> FADH2 + Crotonoyl-CoA (R01175, EC 1.3.3.6). Catalysed by acyl-CoA oxidase: FNH13_04855.
  Crotonoyl-CoA <=> (S)-3-Hydroxybutanoyl-CoA. (S)-3-Hydroxybutanoyl-CoA <=> Crotonoyl-CoA + H2O (R03026, EC 4.2.1.17). Catalysed by enoyl-CoA hydratase: FNH13_15935.
  Acetoacetyl-CoA <=> Acetyl-CoA. 2 Acetyl-CoA <=> CoA + Acetoacetyl-CoA (R00238, EC 2.3.1.9). Catalysed by acetyl-CoA C-acetyltransferase: FNH13_07735, FNH13_16530, FNH13_04865, FNH13_09225, FNH13_16010.
  Hexadecanoic acid <=> Palmitoyl-CoA. ATP + Hexadecanoic acid + CoA <=> AMP + Palmitoyl-CoA + Diphosphate (R01280, EC 6.2.1.3). Catalysed by long-chain-fatty-acid---CoA ligase: FNH13_12445, FNH13_04040, FNH13_12785, FNH13_18455, FNH13_08655, FNH13_06775.
  Glutaryl-CoA => Crotonoyl-CoA. Glutaryl-CoA + FAD <=> FADH2 + Crotonoyl-CoA + CO2 (R02487, EC 1.3.8.6). Catalysed by glutaryl-CoA dehydrogenase: FNH13_15705, FNH13_15205.
  Aldehyde <=> Fatty acid. Aldehyde + NAD+ + H2O <=> Fatty acid + NADH + H+ (R00631, EC 1.2.1.3). Catalysed by aldehyde dehydrogenase (NAD+): FNH13_16210, FNH13_16185, FNH13_06190.
  Oxidized rubredoxin => Reduced rubredoxin. 2 Reduced rubredoxin + NAD+ + H+ <=> 2 Oxidized rubredoxin + NADH (R02000, EC 1.18.1.3). Catalysed by 3-phenylpropionate/trans-cinnamate dioxygenase ferredoxin reductase component: FNH13_09105.

This pathway is Fatty acid degradation - Ornithinimicrobium ciconiae.
KEGG pathway orz00071
Class: Metabolism > Lipid metabolism

## Modules complete in this genome
  beta-Oxidation, acyl-CoA synthesis (M00086)
